(S)-allantoin degradation in Iodidimonas gelatinilytica

Class: Nitrogen metabolism. Proteins placed by automatic annotation (unreviewed entries).

Sub-pathway: (S)-ureidoglycolate from allantoate (aminidohydrolase route)
Step 1 of 1: allantoicase (EC 3.5.3.4). Genes: alc1 (JCM17845_10170, A0A5A7MYG9)
  allantoate + H2O = (S)-ureidoglycolate + urea [RHEA:11016]
